Pathway: Lysine degradation - Acinetobacter tibetensis
KEGG pathway atz00310
Organism: Acinetobacter tibetensis (Prokaryotes > Bacteria > other Gammaproteobacteria > Acinetobacter)
Projected from a reference pathway through KEGG orthologs, so not all of it need apply to this organism.
Class: Metabolism > Amino acid metabolism

[Reactions]
* 5-Oxopentanoate <=> Glutarate. 5-Oxopentanoate + NAD+ + H2O <=> Glutarate + NADH + H+ (R02401, EC 1.2.1.20). Catalysed by succinate-semialdehyde dehydrogenase / glutarate-semialdehyde dehydrogenase: M5E07_00825.
* Glutarate => Glutaryl-CoA. Glutarate + Succinyl-CoA <=> Glutaryl-CoA + Succinate (R13035, EC 2.8.3.-). Catalysed by glutaryl-CoA transferase: M5E07_09030.
* Glutaryl-CoA => Crotonoyl-CoA. Glutaryl-CoA + Electron-transferring flavoprotein <=> Crotonoyl-CoA + Reduced electron-transferring flavoprotein + CO2 (R02488, EC 1.3.8.6). Catalysed by glutaryl-CoA dehydrogenase: M5E07_09035.
* Crotonoyl-CoA => (S)-3-Hydroxybutanoyl-CoA. (S)-3-Hydroxybutanoyl-CoA <=> Crotonoyl-CoA + H2O (R03026, EC 4.2.1.17). Catalysed by enoyl-CoA hydratase: M5E07_00910, M5E07_03780; 3-hydroxyacyl-CoA dehydrogenase / enoyl-CoA hydratase / 3-hydroxybutyryl-CoA epimerase: M5E07_13190; 3-hydroxyacyl-CoA dehydrogenase / enoyl-CoA hydratase / 3-hydroxybutyryl-CoA epimerase / enoyl-CoA isomerase: fadB (M5E07_14725).
* (S)-3-Hydroxybutanoyl-CoA <=> Acetoacetyl-CoA. (S)-3-Hydroxybutanoyl-CoA + NAD+ <=> Acetoacetyl-CoA + NADH + H+ (R01975, EC 1.1.1.35). Catalysed by 3-hydroxyacyl-CoA dehydrogenase / enoyl-CoA hydratase / 3-hydroxybutyryl-CoA epimerase: M5E07_13190; 3-hydroxyacyl-CoA dehydrogenase / enoyl-CoA hydratase / 3-hydroxybutyryl-CoA epimerase / enoyl-CoA isomerase: fadB.
* Acetoacetyl-CoA => Acetyl-CoA. 2 Acetyl-CoA <=> CoA + Acetoacetyl-CoA (R00238, EC 2.3.1.9). Catalysed by acetyl-CoA C-acetyltransferase: M5E07_07310, M5E07_11085, M5E07_13130, M5E07_13185.
* L-Lysine <=> D-Lysine (R00460, EC 5.1.1.10). Catalysed by amino-acid racemase: alr (M5E07_15615).
* [Dihydrolipoyllysine-residue succinyltransferase] S-glutaryldihydrolipoyllysine => Glutaryl-CoA. Glutaryl-CoA + Enzyme N6-(dihydrolipoyl)lysine <=> CoA + [Dihydrolipoyllysine-residue succinyltransferase] S-glutaryldihydrolipoyllysine (R02571, EC 2.3.1.61). Catalysed by 2-oxoglutarate dehydrogenase E2 component (dihydrolipoamide succinyltransferase): odhB (M5E07_11805).
* Enzyme N6-(dihydrolipoyl)lysine => Enzyme N6-(lipoyl)lysine. Enzyme N6-(dihydrolipoyl)lysine + NAD+ <=> Enzyme N6-(lipoyl)lysine + NADH + H+ (R07618, EC 1.8.1.4). Catalysed by dihydrolipoyl dehydrogenase: M5E07_02140, lpdA (M5E07_08460), lpdA (M5E07_11800).
